Caffeine metabolism in Strongylocentrotus purpuratus
Subsystem of Path2Models BMID000000141635, a genome-scale metabolic model of Strongylocentrotus purpuratus. It holds 6 reactions and 2 genes.
The model assigns no subsystems; reactions are grouped by the KEGG pathway of their KEGG reaction, so a group may be only a fragment of its pathway. Arrows are two-way because the pipeline did not curate directions.

1. 1-methylxanthine:oxygen oxidoreductase, EC 1.17.3.2
   hydrogen peroxide + 1-methyluric acid ⇌ 1-methyl-7H-xanthine + H2O + dioxygen  (intracellular)
   Genes: LOC576712
   KEGG R07942

2. R07981, EC 1.7.3.3
   2 H2O + 1,3,7-trimethyluric acid + dioxygen ⇌ CO(2) + hydrogen peroxide + 3,6,8-Trimethylallantoin  (intracellular)
   Genes: LOC588974
   KEGG R07981

3. 3,7-dimethylxanthine:oxygen oxidoreductase, EC 1.17.3.2
   H2O + dioxygen + theobromine ⇌ hydrogen peroxide + 3,7-dimethyluric acid  (intracellular)
   Genes: LOC576712
   KEGG R07978

4. 7-methylxanthine:oxygen oxidoreductase, EC 1.17.3.2
   H2O + dioxygen + 7-methylxanthine ⇌ hydrogen peroxide + 7-methylurate  (intracellular)
   Genes: LOC576712
   KEGG R07979

5. 1,7-dimethylxanthine:oxygen oxidoreductase, EC 1.17.3.2
   H2O + dioxygen + 1,7-dimethylxanthine ⇌ hydrogen peroxide + 1,7-dimethyluric acid  (intracellular)
   Genes: LOC576712
   KEGG R07977

6. R07945, EC 1.14.14.1
   1,7-dimethylxanthine ⇌ 1,7-dimethyluric acid  (intracellular)
   Genes: LOC576712
   KEGG R07945